# Cell wall organisation > cellulose > cellulose synthase complex (CSC) > CSC components > class-A endo-1,4-beta-glucanase (KOR)

Organism: Sequoiadendron giganteum
Source: MapMan bin assignment (PLAZA 5.0)

Genes assigned to this bin (3):
- SEGI_05065
- SEGI_24245
- SEGI_34283

Identifier: 21.1.1.1.2
Parent bin: Cell wall organisation > cellulose > cellulose synthase complex (CSC) > CSC components
